Ribosome 30S subunit in Metamycoplasma hominis ATCC 23114

Genome GCF_000085865.1 (Mycoplasmota); 18 of 21 orthologous groups present.

- RpsB, Ribosomal protein S2 (COG0052): MHO_RS02780 (WP_012855772.1, 299 aa)
- RpsC, Ribosomal protein S3 (COG0092): MHO_RS01655 (WP_012855568.1, 243 aa)
- RpsD, Ribosomal protein S4 or related protein (COG0522): MHO_RS00445 (WP_012855357.1, 199 aa)
- RpsF, Ribosomal protein S6 (COG0360): MHO_RS00620 (WP_012855389.1, 146 aa)
- RpsG, Ribosomal protein S7 (COG0049): MHO_RS00835 (WP_012855423.1, 156 aa)
- RpsH, Ribosomal protein S8 (COG0096): MHO_RS01615 (WP_012855560.1, 137 aa)
- RpsI, Ribosomal protein S9 (COG0103): MHO_RS01255 (WP_012855500.1, 132 aa)
- RpsJ, Ribosomal protein S10 (COG0051): MHO_RS01690 (WP_012855575.1, 102 aa)
- RpsK, Ribosomal protein S11 (COG0100): MHO_RS01560 (WP_012855549.1, 124 aa)
- RpsL, Ribosomal protein S12 (COG0048): MHO_RS00830 (WP_012855422.1, 138 aa)
- RpsM, Ribosomal protein S13 (COG0099): MHO_RS01565 (WP_012855550.1, 122 aa)
- RpsN, Ribosomal protein S14 (COG0199): MHO_RS01620 (WP_012855561.1, 61 aa)
- RpsO, Ribosomal protein S15P/S13E (COG0184): MHO_RS01245 (WP_012855499.1, 88 aa)
- RpsP, Ribosomal protein S16 (COG0228): MHO_RS01475 (WP_012855534.1, 85 aa)
- RpsQ, Ribosomal protein S17 (COG0186): MHO_RS01640 (WP_012855565.1, 94 aa)
- RpsR, Ribosomal protein S18 (COG0238): MHO_RS00630 (WP_012855391.1, 99 aa)
- RpsS, Ribosomal protein S19 (COG0185): MHO_RS01665 (WP_012855570.1, 91 aa)
- RpsT, Ribosomal protein S20 (COG0268): MHO_RS00565 (WP_012855378.1, 87 aa)
Not found in this genome: RpsA (COG0539), RpsE (COG0098), RpsU (COG0828)
